Organism: Parabacteroides distasonis ATCC 8503. Proteins placed by automatic annotation (unreviewed entries).

Member: 3-deoxy-8-phosphooctulonate synthase (EC 2.5.1.55). Genes: BDI_0285 (A6L8Q6)
  D-arabinose 5-phosphate + phosphoenolpyruvate + H2O = 3-deoxy-alpha-D-manno-2-octulosonate-8-phosphate + phosphate [RHEA:14053]

Pathway: lipopolysaccharide biosynthesis (bacterial outer membrane biogenesis) in Parabacteroides distasonis ATCC 8503.
